CDP-diacylglycerol biosynthesis in Mucilaginibacter paludis DSM 18603

Class: Phospholipid metabolism. Proteins placed by automatic annotation (unreviewed entries).

Sub-pathway: CDP-diacylglycerol from sn-glycerol 3-phosphate
Step 3 of 3: phosphatidate cytidylyltransferase (EC 2.7.7.41). Genes: Mucpa_3521 (H1YIS4)
  a 1,2-diacyl-sn-glycero-3-phosphate + CTP + H(+) = a CDP-1,2-diacyl-sn-glycerol + diphosphate [RHEA:16229]
